CTP biosynthesis via de novo pathway in Ustilago hordei

Class: Pyrimidine metabolism. Proteins placed by automatic annotation (unreviewed entries).

Sub-pathway: CTP from UDP
Step 2 of 2: CTP synthase (glutamine hydrolyzing) (EC 6.3.4.2). Genes: UHOR_01177 (I2FWH4)
  UTP + L-glutamine + ATP + H2O = CTP + L-glutamate + ADP + phosphate + 2 H(+) [RHEA:26426]
